EMBL GEMs Mycoplasma alvi ATCC 29626: Methionine Metabolism
Organism: Mycoplasma alvi ATCC 29626
5 reactions and 3 genes.
The model file names no subsystems; reactions are grouped by the subsystem or pathway that their identifiers have in BiGG, VMH, KEGG or MetaCyc, so a group may be only a fragment of its pathway.

1. Cystathionine b-lyase, EC 4.4.1.8
   L-Cystathionine + H2O → L-Homocysteine + Ammonium + Pyruvate  (cytosol)

2. Homocysteine S-methyltransferase, EC 2.1.1.10
   S-Adenosyl-L-methionine + L-Homocysteine → S-Adenosyl-L-homocysteine + H+ + L-Methionine  (cytosol)

3. S-adenosylhomocysteine nucleosidase, EC 3.2.2.9
   S-Adenosyl-L-homocysteine + H2O → Adenine + S-Ribosyl-L-homocysteine  (cytosol)
   Genes: WP_084269098.1

4. Cytosine 5 methyltransferase, EC 2.1.1.37
   S-Adenosyl-L-methionine + Cytosine ⇌ S-Adenosyl-L-homocysteine + H+ + 5-Methylcytosine  (cytosol)
   Genes: WP_052664020.1

5. Methionine adenosyltransferase, EC 2.5.1.6
   ATP + H2O + L-Methionine → S-Adenosyl-L-methionine + Phosphate + Diphosphate  (cytosol)
   Genes: WP_033159925.1